TRNA-queuosine biosynthesis in Vagococcus bubulae

Class: tRNA modification. Proteins placed by automatic annotation (unreviewed entries).

Member: tRNA-guanosine(34) preQ1 transglycosylase (EC 2.4.2.29). Genes: tgt (CBF36_11285, A0A429ZAA7)
  7-aminomethyl-7-carbaguanine + guanosine(34) in tRNA = 7-aminomethyl-7-carbaguanosine(34) in tRNA + guanine [RHEA:24104]
Member: S-adenosylmethionine:tRNA ribosyltransferase-isomerase (EC 2.4.99.17). Genes: queA (CBF36_11290, A0A429ZAC9)
  7-aminomethyl-7-carbaguanosine(34) in tRNA + S-adenosyl-L-methionine = epoxyqueuosine(34) in tRNA + adenine + L-methionine + 2 H(+) [RHEA:32155]
Member: epoxyqueuosine reductase (EC 1.17.99.6). Genes: queH (CBF36_11570, A0A429ZA65)
  epoxyqueuosine(34) in tRNA + AH2 = queuosine(34) in tRNA + A + H2O [RHEA:32159]
